Bile acid biosynthesis in Chloebia gouldiae

Class: Lipid metabolism. Proteins placed by automatic annotation (unreviewed entries).

Other members. Genes: DV515_00000279 (A0A3L8T190)
